UDP-4-deoxy-4-formamido-beta-L-arabinose biosynthesis in Veronia pacifica

Class: Nucleotide-sugar biosynthesis. Proteins placed by automatic annotation (unreviewed entries).

Sub-pathway: UDP-4-deoxy-4-formamido-beta-L-arabinose from UDP-alpha-D-glucuronate
Step 1 of 3: UDP-4-amino-4-deoxy-L-arabinose formyltransferase (EC 2.1.2.13); UDP-glucuronic acid oxidase (UDP-4-keto-hexauronic acid decarboxylating) (EC 1.1.1.305). Genes: arnA (A8L45_21570, A0A1C3E9C4)
  UDP-4-amino-4-deoxy-beta-L-arabinose + (6R)-10-formyltetrahydrofolate = UDP-4-deoxy-4-formamido-beta-L-arabinose + (6S)-5,6,7,8-tetrahydrofolate + H(+) [RHEA:24706]
  UDP-alpha-D-glucuronate + NAD(+) = UDP-beta-L-threo-pentopyranos-4-ulose + CO2 + NADH [RHEA:24702]
